Quorum sensing - Mesomycoplasma moatsii
KEGG pathway mmoa02024
Organism: Mesomycoplasma moatsii (Prokaryotes > Bacteria > Mycoplasmatota > Mesomycoplasma)
Projected from a reference pathway through KEGG orthologs, so not all of it need apply to this organism.
Only part of this genome's gene assignments is listed here.
Class: Cellular Processes > Cellular community - prokaryotes

## Genes
* secA (V5E84_02370): preprotein translocase subunit SecA [K03070; EC 7.4.2.8]
* secE (V5E84_02545): preprotein translocase subunit SecE [K03073]
* secG (V5E84_00935): preprotein translocase subunit SecG [K03075]
* secY (V5E84_01450): preprotein translocase subunit SecY [K03076]
* ffh (V5E84_02125): signal recognition particle subunit SRP54 [K03106; EC 3.6.5.4]
* ftsY (V5E84_02825): fused signal recognition particle receptor [K03110]
